Glycerophospholipid metabolism in Streptomyces lydicamycinicus

Class: Membrane lipid metabolism. Proteins placed by automatic annotation (unreviewed entries).

Member: glycerol-3-phosphate dehydrogenase [NAD(P)(+)] (EC 1.1.1.94); glycerol-3-phosphate dehydrogenase (NAD(+)) (EC 1.1.1.8). Genes: gpsA (TPA0598_01_09910, A0A0P4R1Q6)
  sn-glycerol 3-phosphate + NAD(+) = dihydroxyacetone phosphate + NADH + H(+) [RHEA:11092]
  sn-glycerol 3-phosphate + NADP(+) = dihydroxyacetone phosphate + NADPH + H(+) [RHEA:11096]
